Aromatic Compound degradation in Micromonospora chersina DSM 44151
Subsystem of EMBL GEMs Micromonospora chersina DSM 44151, a genome-scale metabolic model of Micromonospora chersina DSM 44151. It holds 4 reactions and 2 genes.
The model file names no subsystems; reactions are grouped by the subsystem or pathway that their identifiers have in BiGG, VMH, KEGG or MetaCyc, so a group may be only a fragment of its pathway.

1. Benzaldehyde dehydrogenase (BZDH), EC 1.2.1.29
   H2O + Nicotinamide adenine dinucleotide + Benzaldehyde → 2 H+ + Nicotinamide adenine dinucleotide - reduced + Benzoate  (cytosol)
   Genes: WP_091313568.1

2. Succinyl:benzoate CoA transferase (SUCBZT1)
   4 H+ + Succinyl-CoA + Benzoate ⇌ Succinate + Benzoyl-CoA  (cytosol)
   Genes: WP_091311867.1

3. Succinyl:4-hydroxybenzoate CoA transferase (SUCBZT2)
   4-Hydroxybenzoate + Succinyl-CoA ⇌ Succinate + 4 hydroxybenoyl CoA  (cytosol)
   Genes: WP_091311867.1

4. VNDH 2 (VNDH_2), EC 1.2.1.64
   H2O + Nicotinamide adenine dinucleotide + 4-Hydroxybenzaldehyde → 4-Hydroxybenzoate + 2 H+ + Nicotinamide adenine dinucleotide - reduced  (cytosol)
   Genes: WP_091313568.1